Tyrosine Biosynthesis (PW400839)

Organism: Barnesiella intestinihominis YIT 11860
Category: Metabolic
Propagated by homology from PW000806

Description
Tyrosine is one of the amino acid used in protein synthesis. The tyrosine biosynthesis pathways is connected with the chorismate biosynthesis pathway. Chorismate biosynthesis produce the chorismate, which can further be converted to prephenate by T-protein. Combined with cofactor, NAD, prephenate has been further converted to 4-Hydroxyphenylpyruvic acid by T-protein with generated NADH and carbon dioxide. Tyrosine aminotransferase catalyzes 4-Hydroxyphenylpyruvic acid to tyrosine, and also converts glutamic acid to oxoglutaric acid. Tyrosine will be further catalyzed into various molecules such as 2-iminoacetate, p-Cresol, 5'Deoxyadenosine and L-Methionine; or it will be exported from cell via the lysine exporter.

Proteins
Phospho-2-dehydro-3-deoxyheptonate aldolase; Aminotransferase

Genes in the diagram
HMPREF9448_02178, HMPREF9448_01321, dapL, HMPREF9448_01705, HMPREF9448_00090

Compounds and other labels in the diagram
2-iminoacetate; 4-Hydroxyphenylpyruvic acid; 5'-Deoxyadenosine; Carbon dioxide; Chorismate; Hydrogen Ion; L-Glutamic acid; L-Methionine; L-Tyrosine; NAD; NADH; NADP; NADPH; O-Phosphotyrosine; Oxoglutaric acid; p-Cresol; Phosphate; Prephenate; Protein; S-Adenosylmethionine; Thiazole; Water